Carbohydrate-active enzymes of one genome, by CAZy family (JGI protein ids).
Glycoside Hydrolases (GH) in 138 proteins; GlycosylTransferases (GT) in 72 proteins; Polysaccharide Lyases (PL) in 6 proteins; Carbohydrate Esterases (CE) in 10 proteins; Auxiliary Activitys (AA) in 42 proteins; Carbohydrate-Binding Modules (CBM) in 21 proteins

GH1
  953717
  984044
  1006343
GH2
  1027587
  1002002
GH3
  203500
  341590
  1031296
  968208
  934643
  1004740
  889698
  975648
  341767
GH5
  1002136
  928046
  960606
  1004691
  892917
  888628
  870538
  925936
  969918
  903502
  1005832
  891521
  1012153
  954857
  918107
  1063485
  612445
  521174
  1055477
  1061266
GH9
  1055693
GH12
  945835
  997258
GH13
  951650
  957081
  904382
  963856
  892900
GH13+GH133
  877875
GH13+GT5
  955692
GH15
  1001639
GH15+CBM20
  961899
GH16
  970949
  907096
  966387
  908940
  960001
  972105
  883691
  879593
  976578
  956520
  954283
  927501
  978232
  964042
  946337
  878493
  870958
  950655
GH17
  912396
  587073
GH18
  892802
  965972
  969034
  956397
  472709
  971006
  876134
  974182
  946645
  971013
  915141
GH18+CBM5
  959855
  971010
GH20
  888039
  925530
GH23
  960513
GH25
  997139
  1036371
GH27
  1030357
  990855
GH28
  984994
  907483
GH29
  876151
GH30
  892541
GH31
  1059626
  884291
  940095
GH35
  977783
GH37
  904845
  919131
GH38
  1018192
GH43
  863615
GH45
  957089
GH47
  964608
  983288
  969268
  902463
GH51
  1060812
GH55
  978891
  977953
  874299
GH63
  955236
GH71
  882346
  542150
  1059061
GH72+CBM43
  930734
GH76
  990143
GH79
  593739
  999344
  888246
  927023
GH85
  968335
  968334
GH89
  987414
GH92
  1031684
  1063540
  880548
GH95
  920323
GH125
  956035
GH128
  938085
  956045
  874954
GH152
  963409
GH195
  948745
GHnc
  575336
  941800
  1060908
  882374
  887462
GT1
  899951
  871766
  960404
GT2
  1061556
  902563
  978953
  474712
  997892
  908953
  1004550
  48519
  419635
  919583
  888113
  879933
  625197
  1061120
GT3
  890574
GT4
  1056218
  1020681
  940994
  1032086
GT8
  25882
  870757
  936133
GT15
  955710
  963524
  901685
GT20
  989974
  1030916
  1058678
GT21
  971773
GT22
  44731
  1057188
  966523
  923004
GT24
  963414
GT31
  954429
GT32
  956386
GT33
  975137
  880669
GT35
  932880
  954226
GT39
  969056
  955840
  977807
GT41
  976968
GT48
  994957
  955758
  721856
  994958
GT49
  876363
GT50
  994736
GT57
  924415
  969414
GT58
  955513
GT59
  954810
GT66
  960108
GT69
  950299
  991543
  968922
  977981
GT76
  934875
GT90
  889164
  884254
  970429
GTnc
  934565
  959596
  896462
  878755
  983634
PL8
  880404
  899325
PL14
  874413
  970727
  908318
PL35
  1054340
CE4
  874107
  970560
  910555
CE8
  991533
  967213
CE9
  876278
CE16
  1021978
  968912
  548134
CEnc
  962615
AA1
  1041920
  998066
  940229
  974278
  893368
  966216
  710716
  879608
  1005803
  960803
  894413
  100080
  122490
  952263
  799885
  936244
  1045541
  933795
  751951
AA2
  977931
AA3
  984358
  999094
  964167
  999548
  977305
  909678
  1001442
  976445
  1056590
  931745
  968804
  1001430
AA5
  982837
  983817
  923000
  997631
AA6
  892479
  892397
AA9
  1003958
  301177
AA14
  455962
  936336
CBM5+CBM5
  966200
  1002110
CBM12
  879706
  912548
CBM13
  1005089
  949590
  855769
CBM18+GH16
  965025
CBM21
  1056256
  765662
CBM48
  866176
CBM48+GH13
  925144
CBM50
  964682
  968669
CBM50+CBM50
  984034
  968813
CBMnc
  961930

This is Suillus granulatus EM37 v1.0 (Suigr1).